EMBL GEMs Mycoplasma pulmonis UAB CTIP: Sterol Biosynthesis
Organism: Mycoplasma pulmonis UAB CTIP
3 reactions.
The model file names no subsystems; reactions are grouped by the subsystem or pathway that their identifiers have in BiGG, VMH, KEGG or MetaCyc, so a group may be only a fragment of its pathway.

1. Mevalonate kinase  ctp (MEVK2), EC 2.7.1.36
   CTP + R Mevalonate => CDP + H+ + R 5 Phosphomevalonate  (cytosol)

2. Phosphomevalonate kinase (PMEVK), EC 2.7.4.2
   ATP + R 5 Phosphomevalonate => ADP + R 5 Diphosphomevalonate  (cytosol)

3. Diphosphomevalonate decarboxylase (DPMVD), EC 4.1.1.33
   ATP + R 5 Diphosphomevalonate => ADP + CO2 + Isopentenyl diphosphate + Phosphate  (cytosol)